Fatty acid biosynthesis in Brevibacillus fortis

Class: Lipid metabolism. Proteins placed by automatic annotation (unreviewed entries).

Member: beta-ketoacyl-[acyl-carrier-protein] synthase III (EC 2.3.1.180); branched-chain beta-ketoacyl-[acyl-carrier-protein] synthase (EC 2.3.1.300). Genes: fabH (C7R93_13915, A0A2P7V7H3), fabH (C7R93_11075, A0A2P7VC10)
  malonyl-[ACP] + acetyl-CoA + H(+) = 3-oxobutanoyl-[ACP] + CO2 + CoA [RHEA:12080]
  2-methylpropanoyl-CoA + malonyl-[ACP] + H(+) = 4-methyl-3-oxopentanoyl-[ACP] + CO2 + CoA [RHEA:42268]
  3-methylbutanoyl-CoA + malonyl-[ACP] + H(+) = 5-methyl-3-oxohexanoyl-[ACP] + CO2 + CoA [RHEA:42272]
  (2S)-2-methylbutanoyl-CoA + malonyl-[ACP] + H(+) = (4S)-4-methyl-3-oxohexanoyl-[ACP] + CO2 + CoA [RHEA:42276]
Member: 3-oxoacyl-[acyl-carrier-protein] reductase (EC 1.1.1.100). Genes: C7R93_11085 (A0A2P7VBW2)
  a (3R)-hydroxyacyl-[ACP] + NADP(+) = a 3-oxoacyl-[ACP] + NADPH + H(+) [RHEA:17397]
Member: beta-ketoacyl-[acyl-carrier-protein] synthase I (EC 2.3.1.41); beta-ketoacyl-[acyl-carrier-protein] synthase II (EC 2.3.1.179). Genes: fabF (C7R93_29540, A0A2P7UFA4), fabF (C7R93_11095, A0A2P7VBX2)
  a fatty acyl-[ACP] + malonyl-[ACP] + H(+) = a 3-oxoacyl-[ACP] + holo-[ACP] + CO2 [RHEA:22836]
  (9Z)-hexadecenoyl-[ACP] + malonyl-[ACP] + H(+) = 3-oxo-(11Z)-octadecenoyl-[ACP] + holo-[ACP] + CO2 [RHEA:55040]
Other members. Genes: acpP (C7R93_11090, A0A2P7VBX1), accB (C7R93_02690, A0A2P7VK61), accB (C7R93_04395, A0A2P7VL23)
